Scavenging by Class B Receptors

Organism: Canis familiaris
Source: Reactome R-CFA-3000471; GO: receptor-mediated endocytosis (GO:0006898)

Inferred computationally, by protein orthology, from the curated human pathway; names of forms and residue numbers follow that pathway's proteins.

Evidence (PubMed): 16712941, 19388903

Parent pathway: Binding and Uptake of Ligands by Scavenger Receptors

Steps, following the curated links (steps without a link are placed after those that make their inputs):

Step 1: SCARB1 (SR-BI, CLA-1) binds ligands
SCARB1-2 [plasma membrane] + Ligands of SR-BI [extracellular region] -> SCARB1:Ligand [plasma membrane]
Where:
  Ligands of SR-BI = any of LDL, acetylated LDL, oxidized LDL, spherical HDL, LPS
  LDL = complex of APOB(28-4563), 1500 CHEST, 690 PL, 170 TAGs, 670 CHOL
  CHEST = cholesteryl ester
  PL = phospholipid
  TAGs = triglyceride
  CHOL = cholesterol
  acetylated LDL = complex of AcK-APOB(28-4563), 1500 CHEST, 690 PL, 170 TAGs, 670 CHOL
  AcK-APOB(28-4563): with N6-acetyl-L-lysine
  oxidized LDL = complex of lysoPC, 10xdHF-10xglutamyl semialdehyde (Pro)-6xL-tyrosine residue-3xOxoH-2xmodified L-lysine residue-N'-formyl-L-kynurenine-APOB(28-4563), 1500 CHEST, hydroxy fatty acid, 690 PL, 170 TAGs, hydroperoxy fatty acid, 7-ketocholesterol, 670 CHOL
  lysoPC = lysophosphatidylcholine
  10xdHF-10xglutamyl semialdehyde (Pro)-6xL-tyrosine residue-3xOxoH-2xmodified L-lysine residue-N'-formyl-L-kynurenine-APOB(28-4563): with L-tyrosine residue at 2665, L-tyrosine residue at 2845, L-tyrosine residue at 4019, L-tyrosine residue at 4531, L-tyrosine residue at 680, L-tyrosine residue at 883, N'-formyl-L-kynurenine at 583, Oxohistidine (from histidine) at 2507, Oxohistidine (from histidine) at 4529, Oxohistidine (from histidine) at 596, dihydroxyphenylalanine (Phe) at 1020, dihydroxyphenylalanine (Phe) at 144, dihydroxyphenylalanine (Phe) at 276, dihydroxyphenylalanine (Phe) at 3295, dihydroxyphenylalanine (Phe) at 3923, dihydroxyphenylalanine (Phe) at 3926, 2 x dihydroxyphenylalanine (Phe) at 4380, dihydroxyphenylalanine (Phe) at 4451, dihydroxyphenylalanine (Phe) at 56, glutamyl semialdehyde (Pro) at 1007, glutamyl semialdehyde (Pro) at 145, glutamyl semialdehyde (Pro) at 2620, glutamyl semialdehyde (Pro) at 2659, glutamyl semialdehyde (Pro) at 3262, glutamyl semialdehyde (Pro) at 3293, glutamyl semialdehyde (Pro) at 3310, glutamyl semialdehyde (Pro) at 3593, glutamyl semialdehyde (Pro) at 65, glutamyl semialdehyde (Pro) at 663, modified L-lysine residue at 2195, modified L-lysine residue at 2208
  spherical HDL = complex of 4 APOA1(25-267), 160 CHEST, 140 PL, 20 TAGs, 40 CHOL
  LPS = lipopolysaccharide
  SCARB1:Ligand = complex of SCARB1-2, Ligands of SR-BI
Evidence (PubMed): 12138091, 11861652, 12651854, 9409200, 15576377, 9211901, 10103054, 9254056
Leads to: step 2

Step 2: SCARB1:ligand is endocytosed
SCARB1:Endocytosed Ligand [plasma membrane] -> SCARB1:Endocytosed Ligand [endocytic vesicle membrane]
Where:
  SCARB1:Endocytosed Ligand = complex of SCARB1-2, Endocytosed Ligands of SR-BI
  Endocytosed Ligands of SR-BI = any of LDL, acetylated LDL, oxidized LDL, LPS
Evidence (PubMed): 16368683, 14726519, 9148942, 9409200, 15576377, 12651854, 17876058, 9211901, 10103054, 15866482, 17710648, 16488891

Step 3: CD5L (AIM) binds bacterial ligands
LPS,LTA + CD5L -> CD5L:Bacterial ligand
Compartment: extracellular region
Where:
  LPS,LTA = any of LPS, LTA
  LTA = lipoteichoic acid
  CD5L:Bacterial ligand = complex of LPS,LTA, CD5L
Evidence (PubMed): 16030018, 39333069, 39477921, 20519120, 24583716, 30324136, 23562157

Step 4: Platelet glycoprotein IV:ligand (CD36:ligand) is endocytosed
Platelet glycoprotein IV:Ligand [plasma membrane] -> Platelet glycoprotein IV:Ligand [endocytic vesicle membrane]
Where:
  Platelet glycoprotein IV:Ligand = complex of 4xPalmC-CD36, Ligands of CD36
  4xPalmC-CD36: with S-palmitoyl-L-cysteine at 3, S-palmitoyl-L-cysteine at 464, S-palmitoyl-L-cysteine at 466, S-palmitoyl-L-cysteine at 7
  Ligands of CD36 = any of oxidized LDL, zymosan, LTA, oxidised phospholipid, PS, PI, spherical HDL, LCFAs
  zymosan = (1->3)-beta-D-glucan
  PS = 3-sn-phosphatidyl-L-serine
  PI = 1-phosphatidyl-1D-myo-inositol(1-)
  LCFAs = long-chain fatty acid
Evidence (PubMed): 12947091, 18458151, 18558917, 17876058, 19740737

Step 5: CD5L (AIM) binds damage-associated patterns (DAMPs)
CD5L + DAMP ligand of CD5L -> CD5L:DAMP ligand
Compartment: extracellular region
Where:
  DAMP ligand of CD5L = any of HMGB1, A0A8I3NHE7, S100A9
  CD5L:DAMP ligand = complex of CD5L, DAMP ligand of CD5L
Evidence (PubMed): 39333069, 38006711, 39477921, 34525359, 20519120, 30324136, 26726878, 23562157

Genes (8): A0A8I3NHE7, APOA1, APOB, CD36, CD5L, HMGB1, S100A9, SCARB1